Cobalamin transport and metabolism - Sulfuracidifex tepidarius
KEGG pathway step04980
Organism: Sulfuracidifex tepidarius (Prokaryotes > Archaea > Thermoproteota > Sulfuracidifex)
The steps and any description are KEGG's general ones. This genome's genes are matched to them by orthology.
Class: Organismal Systems > Digestive system

Interactions and regulation (reference wiring, genes placed by orthology):
  IC006_1237 [MMAB]/IC006_1310 [MMAB] activates Cob(II)alamin by binding.
  Cobamide coenzyme binds IC006_2694 [MMAA].

Genes:
  IC006_1237: hypothetical protein [K00798; EC 2.5.1.17]
  IC006_1310: hypothetical protein [K00798; EC 2.5.1.17]
  IC006_2694: hypothetical protein [K07588; EC 3.6.5.-]
